L-valine degradation in Roseivivax halotolerans

Class: Amino-acid degradation. Proteins placed by automatic annotation (unreviewed entries).

Member: 3-hydroxyisobutyrate dehydrogenase (EC 1.1.1.31). Genes: SAMN05421853_10975 (A0A1I5ZE18)
  3-hydroxy-2-methylpropanoate + NAD(+) = 2-methyl-3-oxopropanoate + NADH + H(+) [RHEA:17681]
